Shigella flexneri STLEFF_27

Carbohydrate-active enzymes of this genome, by CAZy family (locus or protein name [GenBank protein]).
Taxonomy ID: 623
Lineage: cellular organisms; Bacteria; Pseudomonadati; Pseudomonadota; Gammaproteobacteria; Enterobacterales; Enterobacteriaceae; Shigella
Glycoside Hydrolases (GH) in 47 proteins; GlycosylTransferases (GT) in 44 proteins; Carbohydrate Esterases (CE) in 5 proteins; Carbohydrate-Binding Modules (CBM) in 9 proteins

GH1 (3): HZT22_14740 (BglB) [UMU45004.1]; HZT22_10660 (BglA) [UMU44242.1]; HZT22_09655 (AscB) [UMU44057.1]
GH2 (3): HZT22_11450 (EbgA) [UMU44388.1]; HZT22_20145 (LacZ) [UMU45949.1]; HZT22_03835 (UidA) [UMU43018.1]
GH3 (2): HZT22_06425 (BglX) [UMU43474.1]; HZT22_01200 (NagZ) [UMU42565.1]
GH4 (2): HZT22_04440 (CelF) [UMU43130.1]; HZT22_16775 (MelA) [UMU45358.1]
GH13 (4): HZT22_13920 (MalS) [UMU44857.1]; HZT22_05450 (AmyA) [UMU43317.1]; HZT22_17405 (TreC) [UMU45475.1]; HZT22_02395 (YcjM) [UMU42769.1]
GH19 (1): HZT22_08335 [UMU43824.1]
GH23 (4): HZT22_10970 (MltC) [UMU44301.1]; HZT22_01745 (EmtA) [UMU42655.1]; HZT22_08855 (MltF) [UMU43924.1]; HZT22_18480 (SltY) [UMU45650.1]
GH23+CBM50+CBM50 (1): HZT22_19610 (MltD) [UMU45857.1]
GH24 (2): HZT22_03515 [UMU42959.1]; HZT22_22725 [UMU46409.1]
GH25 (1): HZT22_06270 [UMU43446.1]
GH31 (1): HZT22_15505 (YihQ) [UMU45135.1]
GH37 (2): HZT22_01765 (TreA) [UMU42659.1]; HZT22_13645 (TreF) [UMU44806.1]
GH38 (1): HZT22_22000 (MngB) [UMU46277.1]
GH39 (1): HZT22_06020 [UMU43406.1]
GH63 (1): HZT22_11470 (YgjK) [UMU44392.1]
GH65 (1): HZT22_02430 (YcjT) [UMU42776.1]
GH73 (1): HZT22_01075 (FlgJ) [UMU42540.1]
GH77 (1): HZT22_13140 (MalQ) [UMU44709.1]
GH102 (1): HZT22_10160 (MltA) [UMU44155.1]
GH103 (1): HZT22_09580 (MltB) [UMU44043.1]
GH104 (2): HZT22_18230 [UMU45603.1]; HZT22_00070 [UMU42354.1]
GH186 (2): HZT22_00915 (MdoG) [UMU42508.1]; HZT22_02815 (OpgD) [UMU42846.1]
GHnc (4): HZT22_10370 [UMU44192.1]; HZT22_23555 [UMU46724.1]; HZT22_13915 [UMU44856.1]; HZT22_01150 (YceG) [UMU42555.1]
GT2 (7): HZT22_07060 (ArnC) [UMU43590.1]; HZT22_00790 (PgaC) [UMU42488.1]; HZT22_06000 [UMU43402.1]; HZT22_14160 (WaaH) [UMU44903.1]; HZT22_00920 (MdoH) [UMU42509.1]; HZT22_13715 (BcsA) [UMU44819.1]; HZT22_20225 [UMU45964.1]
GT4 (9): HZT22_14235 (RfaG) [UMU44918.1]; HZT22_14220 (WaaB) [UMU44915.1]; HZT22_21170 [UMU46648.1]; HZT22_21175 [UMU46140.1]; HZT22_06025 [UMU46550.1]; HZT22_06010 [UMU43404.1]; HZT22_21155 [UMU46137.1]; HZT22_14195 [UMU44910.1]; HZT22_06005 [UMU43403.1]
GT5 (1): HZT22_13200 (GlgA) [UMU44720.1]
GT8 (3): HZT22_14210 (RfaJ) [UMU44913.1]; HZT22_14215 (WaaO) [UMU44914.1]; HZT22_14225 [UMU44916.1]
GT9 (3): HZT22_14180 (RfaF) [UMU44907.1]; HZT22_14185 (RfaC) [UMU44908.1]; HZT22_14240 (RfaQ) [UMU44919.1]
GT19 (1): HZT22_19460 (LpxB) [UMU45834.1]
GT20 (1): HZT22_05260 (OtsA) [UMU43287.1]
GT26 (1): HZT22_15100 (RffM) [UMU45067.1]
GT28 (1): HZT22_19010 (MurG) [UMU45745.1]
GT30 (1): HZT22_14245 (WaaA) [UMU44920.1]
GT35 (2): HZT22_13145 (MalP) [UMU44710.1]; HZT22_13195 (GlgP) [UMU44719.1]
GT51 (4): HZT22_13040 (MrcA) [UMU44689.1]; HZT22_08660 (PbpC) [UMU43885.1]; HZT22_19295 (MrcB) [UMU45802.1]; HZT22_12110 (MtgA) [UMU44513.1]
GT56 (1): HZT22_15090 (RffT) [UMU45065.1]
GT73 (1): HZT22_14200 (WaaZ) [UMU44911.1]
GT83 (1): HZT22_07075 (ArnT) [UMU43593.1]
GT119 (2): HZT22_21510 (MrdB) [UMU46196.1]; HZT22_19005 (FtsW) [UMU45744.1]
GT120 (1): HZT22_15095 (WzyE) [UMU45066.1]
GT121 (1): HZT22_14190 (RfaL) [UMU44909.1]
GTnc (2): HZT22_05995 [UMU43401.1]; HZT22_21085 (NrfB) [UMU46124.1]
GTnc+GTnc (1): HZT22_21195 [UMU46142.1]
CE4+GH153 (1): HZT22_00795 (PgaB) [UMU42489.1]
CE8 (1): HZT22_22215 [UMU46311.1]
CE9 (1): HZT22_21700 (NagA) [UMU46226.1]
CE11 (1): HZT22_19040 (LpxC) [UMU45751.1]
CEnc (1): HZT22_04435 (ChbG) [UMU43129.1]
CBM5+CBM5+CBM5+CBM5+CBM5+GH18 (1): HZT22_12750 (ChiA) [UMU44631.1]
CBM34+GH13 (1): HZT22_20410 (MalZ) [UMU45996.1]
CBM48+GH13 (2): HZT22_13215 (GlgB) [UMU44723.1]; HZT22_13210 (GlgX) [UMU44722.1]
CBM50 (4): HZT22_10475 [UMU44207.1]; HZT22_05065 (MepM) [UMU43250.1]; HZT22_09405 (KbP) [UMU44013.1]; HZT22_09790 (NlpD) [UMU44084.1]